Organism: Paracoccus sigandri. Proteins placed by automatic annotation (unreviewed entries).

Member: trehalose-phosphatase (EC 3.1.3.12). Genes: otsB (D3P05_23515, A0A418ZRB9)
  alpha,alpha-trehalose 6-phosphate + H2O = alpha,alpha-trehalose + phosphate [RHEA:23420]

Pathway: trehalose biosynthesis (glycan biosynthesis) in Paracoccus sigandri.
